Glutathione metabolism - Vibrio ziniensis
KEGG pathway vzi00480
Organism: Vibrio ziniensis (Prokaryotes > Bacteria > other Gammaproteobacteria > Vibrio)
Derived from the reference map by orthology, which does not show that the pathway is active here.
Only part of this genome's gene assignments is listed here.
Class: Metabolism > Metabolism of other amino acids

## Reactions
* gamma-L-Glutamyl-L-cysteine => Glutathione. ATP + gamma-L-Glutamyl-L-cysteine + Glycine <=> ADP + Orthophosphate + Glutathione (R00497, EC 6.3.2.3). Catalysed by glutathione synthase: gshB (G5S32_12640).
* NADPH + Glutathione disulfide => NADP+ + Glutathione. 2 Glutathione + NADP+ <=> Glutathione disulfide + NADPH + H+ (R00115, EC 1.8.1.7). Catalysed by glutathione reductase (NADPH): gorA (G5S32_00385).
* Glutathione => Glutathione disulfide. Hydrogen peroxide + 2 Glutathione <=> Glutathione disulfide + 2 H2O (R00274, EC 1.11.1.9). Catalysed by glutathione peroxidase: btuE (G5S32_19310).
* Cys-Gly => Glycine + L-Cysteine. Cys-Gly + H2O <=> L-Cysteine + Glycine (R00899, EC 3.4.11.1, 3.4.11.2, 3.4.11.23). Catalysed by leucyl aminopeptidase: pepA (G5S32_01810); aminopeptidase N: pepN (G5S32_06965); PepB aminopeptidase: pepB (G5S32_03325).
* R-S-Cysteinylglycine => S-Substituted L-cysteine + Glycine. R-S-Cysteinylglycine + H2O <=> S-Substituted L-cysteine + Glycine (R04951, EC 3.4.11.1, 3.4.11.2, 3.4.11.23). Catalysed by leucyl aminopeptidase: pepA; aminopeptidase N: pepN; PepB aminopeptidase: pepB.
* NADP+ => NADPH. Isocitrate + NADP+ <=> 2-Oxoglutarate + CO2 + NADPH + H+ (R00267, EC 1.1.1.42). Catalysed by isocitrate dehydrogenase: G5S32_08955.
* NADP+ => NADPH. 6-Phospho-D-gluconate + NADP+ <=> D-Ribulose 5-phosphate + CO2 + NADPH + H+ (R01528, EC 1.1.1.44). Catalysed by 6-phosphogluconate dehydrogenase: gnd (G5S32_19005).
* NADP+ => NADPH. beta-D-Glucose 6-phosphate + NADP+ <=> D-Glucono-1,5-lactone 6-phosphate + NADPH + H+ (R02736, EC 1.1.1.363, 1.1.1.49). Catalysed by glucose-6-phosphate 1-dehydrogenase: G5S32_19015.
